Organism: Candidatus Pristimantibacillus lignocellulolyticus, genome GCA_023639215.1 (Bacilli); 5 of 11 orthologous groups of one pathway present.

- Gdh, Glucose 1-dehydrogenase (COG1063; EC 1.1.1.47): NAG76_04200 (URN95467.1, 347 aa), NAG76_05370 (URN95676.1, 350 aa), NAG76_09060 (URN96344.1, 349 aa)
- Gnl, Gluconolactonase (COG3386; EC 3.1.1.17): NAG76_01445 (URN94951.1, 494 aa), NAG76_09720 (URN96468.1, 295 aa), NAG76_22750 (URN94600.1, 711 aa)
- GntF, Gluconate kinase (COG1070; EC 2.7.1.12): NAG76_01135 (URN94893.1, 498 aa), NAG76_06410 (URN95873.1, 538 aa), NAG76_13510 (URN92860.1, 534 aa), NAG76_17280 (URN93570.1, 490 aa)
- Gad, Gluconate dehydratase (COG4948; EC 4.2.1.39): NAG76_06610 (URN95913.1, 372 aa)
- GarK, Glycerate 2-kinase (COG1929; EC 2.7.1.165): NAG76_10060 (URN96534.1, 378 aa)
Not found in this genome: Gld (COG2303), GntK (COG3265), CutA (COG1529), CutB (COG1319), CutC (COG2080), GckA (COG2379)

Pathway or system: Non-phosphorylated Entner-Doudoroff pathway.
